One subsystem of AGORA2 Prevotella buccalis DNF00985, a genome-scale metabolic model of Prevotella buccalis DNF00985, version 2.01: 15 reactions and 10 genes.
Reactions are grouped by the subsystem they have in other AGORA2 strains.

1. S-adenosylhomocysteine nucleosidase reversible, EC 3.2.2.9
   S-Adenosyl-L-homocysteine + Water <-> Adenine + S-Ribosyl-L-homocysteine  (cytoplasm)
   Genes: HMPREF2140_RS09095 and HMPREF2140_RS09095

2. S-ribosylhomocysteine cleavage enzyme, EC 4.4.1.21
   S-Ribosyl-L-homocysteine -> 4,5-dihydroxy-2,3-pentanedione + L-homocysteine  (cytoplasm)
   Genes: HMPREF2140_RS09100

3. O-Acetyl-L-homoserine acetate-lyase, EC 2.5.1.49
   O-Acetyl-L-homoserine + Reduced thioredoxin + thiosulfate(2-) <-> Acetate + proton + L-homocysteine + Sulfite + Oxidized thioredoxin  (cytoplasm)
   Genes: HMPREF2140_RS09260

4. cysteine synthase (Thiosulfate), EC 2.5.1.47
   O-Acetyl-L-serine + Reduced thioredoxin + thiosulfate(2-) <-> Acetate + L-cysteine + proton + Sulfite + Oxidized thioredoxin  (cytoplasm)
   Genes: HMPREF2140_RS02330

5. Cysteine Desulfhydrase, EC 4.4.1.1
   L-cysteine + Water -> Hydrogen sulfide + Ammonium + Pyruvate  (cytoplasm)
   Genes: HMPREF2140_RS10790

6. O-acetylhomoserine (thiol)-lyase, EC 2.5.1.49
   O-Acetyl-L-homoserine + Hydrogen sulfide -> Acetate + proton + L-homocysteine  (cytoplasm)
   Genes: HMPREF2140_RS09260

7. Cystathionine Beta-Synthase, EC 4.2.1.22
   L-homocysteine + L-serine -> L-cystathionine + Water  (cytoplasm)

8. Cystathionine G-Lyase, EC 4.4.1.1
   L-cystathionine + Water -> 2-Oxobutanoate + L-cysteine + Ammonium  (cytoplasm)

9. cystathionine b-lyase, EC 4.4.1.8
   L-cystathionine + Water -> L-homocysteine + Ammonium + Pyruvate  (cytoplasm)
   Genes: HMPREF2140_RS10790

10. cysteine synthase, EC 2.5.1.47
   O-Acetyl-L-serine + Hydrogen sulfide -> Acetate + L-cysteine + proton  (cytoplasm)
   Genes: HMPREF2140_RS02330

11. O-succinylhomoserine lyase (H2S), irreversible, EC 4.2.99.9
   Hydrogen sulfide + O-Succinyl-L-homoserine -> proton + L-homocysteine + Succinate  (cytoplasm)
   Genes: HMPREF2140_RS09260

12. L-methionine-S-oxide reductase, reversible, EC 1.8.4.13, 1.8.4.14
   L-Methionine Sulfoxide + Reduced thioredoxin <-> Water + L-methionine + Oxidized thioredoxin  (cytoplasm)
   Genes: HMPREF2140_RS00105

13. Methionine Adenosyltransferase, EC 2.5.1.6
   ATP + Water + L-methionine -> S-Adenosyl-L-methionine + hydrogenphosphate + Diphosphate  (cytoplasm)
   Genes: HMPREF2140_RS03345

14. Serine acetyltransferase (EC 2.3.1.30)
   Acetyl-CoA + L-serine -> O-Acetyl-L-serine + Coenzyme A  (cytoplasm)
   Genes: HMPREF2140_RS06295 or HMPREF2140_RS09040

15. L-Serine Ammonia-Lyase Ec:4.3.1.17
   L-serine -> Ammonium + Pyruvate  (cytoplasm)
   Genes: HMPREF2140_RS05130 and HMPREF2140_RS05130

Subsystem: Methionine and cysteine metabolism